# Nitrogen metabolism - Mannheimia succiniciproducens
KEGG pathway msu00910
Organism: Mannheimia succiniciproducens (Prokaryotes > Bacteria > other Gammaproteobacteria > Basfia)
Derived from the reference map by orthology, which does not show that the pathway is active here.
Class: Metabolism > Energy metabolism

The biological process of the nitrogen cycle is a complex interplay among different microorganisms catalyzing different reactions, where nitrogen is found in various oxidation states ranging from +5 in nitrate to -3 in ammonia. The core nitrogen cycle involves four reduction pathways and two oxidation pathways. Nitrogen fixation is the process of reducing atmospheric molecular nitrogen to ammonia, a biologically useful reduced form incorporated into amino acids and other vital compounds. The ability of fixing atmospheric nitrogen by the nitrogenase enzyme complex is present in restricted prokaryotes (diazotrophs). The other reduction pathways are assimilatory nitrate reduction and dissimilatory nitrate reduction both for conversion to ammonia, and denitrification. Denitrification is a respiration in which nitrate or nitrite is reduced as a terminal electron acceptor under low oxygen or anoxic conditions, producing gaseous nitrogen compounds (N2, NO and N2O) to the atmosphere. The two oxidation pathways are nitrification and anaerobic ammonium oxidation (anammox). Nitrification is the oxidation of ammonia (NH3) with oxygen into nitrite followed by the oxidation of nitrite into nitrate. The first step is performed by ammonia-oxidizing microorganisms (e.g., Nitrosomonas and Nitrosococcus) and the second step by nitrite-oxidizing microorganisms (e.g., Nitrobacter). Anammox is a biochemical process of oxidizing ammonium (NH4+) into dinitrogen gas (N2) using nitrite as an electron acceptor. It occurs in the anammoxosome, a membrane bound compartment inside the cytoplasm, of anammox bacteria (e.g., Planctomycetes).

## Denitrification, nitrate => nitrogen (module M00529, partly present)
Step 1: Nitrate <=> Nitrite. Nitrite + Acceptor + H2O <=> Nitrate + Reduced acceptor (R00798, EC 1.7.99.-). Catalysed by nitrate reductase (cytochrome): bisC (MS2281); nitrate reductase (cytochrome), electron transfer subunit: napB (MS2278).
* Alternative to step 1: Nitrate => Nitrite. 2 Ferrocytochrome + Nitrate <=> 2 Ferricytochrome + Nitrite + H2O (R03071, EC 1.9.6.1). Catalysed by nitrate reductase (cytochrome): bisC.
Step 2: Nitrite => Nitric oxide. Nitric oxide + H2O + Ferricytochrome c <=> Nitrite + Ferrocytochrome c + H+ (R00783, EC 1.7.2.1). Catalysed by nitrite reductase (NO-forming): sufI (MS0876). Alternatively: Nitric oxide + H2O + Oxidized azurin <=> Nitrite + Reduced azurin + H+ (R00785, EC 1.7.2.1). Catalysed by nitrite reductase (NO-forming): sufI.
Step 3: Nitric oxide => Nitrous oxide. 2 Nitric oxide + 2 Ferrocytochrome c + 2 H+ <=> Nitrous oxide + 2 Ferricytochrome c + H2O (R00294, EC 1.7.2.5). Catalysed by nitric oxide reductase subunit B: norB (MS0293), norB (MS0294).
Step 4: Nitrous oxide => Nitrogen. Reaction R02804. No gene is listed for this step.

## Further reactions
* Nitrite => Ammonia. Ammonia + 2 H2O + 6 Ferricytochrome c <=> Nitrite + 6 Ferrocytochrome c + 6 H+ (R05712, EC 1.7.2.2). Catalysed by nitrite reductase (cytochrome c-552): nrfA (MS1819).
* Ammonia => L-Glutamine. ATP + L-Glutamate + Ammonia <=> ADP + Orthophosphate + L-Glutamine (R00253, EC 6.3.1.2). Catalysed by glutamine synthetase: glnA (MS0262).
* L-Glutamate <=> Ammonia. L-Glutamate + NADP+ + H2O <=> 2-Oxoglutarate + Ammonia + NADPH + H+ (R00248, EC 1.4.1.4). Catalysed by glutamate dehydrogenase (NADP+): gdhA (MS0196).
* CO2 => HCO3-. HCO3- + H+ <=> CO2 + H2O (R10092, EC 4.2.1.1). Catalysed by carbonic anhydrase: cynT (MS1065); carbonic anhydrase: cah (MS1805).
* Hydroxylamine => Ammonia. Ammonia + NAD+ + H2O <=> Hydroxylamine + NADH + H+ (R00143, EC 1.7.99.1). Catalysed by hydroxylamine reductase: MS0291.
